Organism: Selaginella moellendorffii
Source: MapMan bin assignment (PLAZA 5.0)

Subgroup 1 (6):
SMO116G0137 SMO116G0421 SMO173G0060 SMO195G0010 SMO340G0238 SMO358G0559

Subgroup 2 (2):
SMO356G0039, SMO340G0008

Subgroup 3 (1):
SMO358G0511

MapMan bin: Protein homeostasis > protein quality control > Hsp90 chaperone system
Identifier: 19.1.6
Parent bin: Protein homeostasis > protein quality control
Child terms with annotated genes: Protein homeostasis > protein quality control > Hsp90 chaperone system > chaperone (Hsp90) (6); Protein homeostasis > protein quality control > Hsp90 chaperone system > Hsp90-co-chaperone (P23) (2); Protein homeostasis > protein quality control > Hsp90 chaperone system > Hsp90-co-chaperone (SGT1) (1)
